A KEGG organism pathway
Organism: Corynebacterium canis (Prokaryotes > Bacteria > Actinomycetota > Corynebacterium)
Projected from a reference pathway through KEGG orthologs, so not all of it need apply to this organism.

Reactions:
* UDP-glucose => UDP-glucuronate. UDP-glucose + H2O + 2 NAD+ <=> UDP-glucuronate + 2 NADH + 2 H+ (R00286, EC 1.1.1.22). Catalysed by UDPglucose 6-dehydrogenase: tuaD (CCANI_09180).
* Ascorbate => L-Ascorbate 6-phosphate. Protein N(pi)-phospho-L-histidine + Ascorbate <=> Protein histidine + L-Ascorbate 6-phosphate (R07671, EC 2.7.1.194). Catalysed by ascorbate PTS system EIIA or EIIAB component: ulaC (CCANI_01920); ascorbate PTS system EIIC component: ulaA (CCANI_01925).

The pathway described above: Ascorbate and aldarate metabolism - Corynebacterium canis
KEGG pathway ccaw00053
Class: Metabolism > Carbohydrate metabolism
